Chromatin organisation > post-translational histone modification
Helianthus annuus, MapMan bin assignment (PLAZA 5.0)

Identifier: 12.3
Parent bin: Chromatin organisation
Child terms with annotated genes: Chromatin organisation > post-translational histone modification > histone acetylation (33); Chromatin organisation > post-translational histone modification > histone deacetylation (44); Chromatin organisation > post-translational histone modification > histone lysine methylation (126); Chromatin organisation > post-translational histone modification > histone arginine methylation (7); Chromatin organisation > post-translational histone modification > histone phosphorylation (15); Chromatin organisation > post-translational histone modification > PRC1 bifunctional histone ubiquitination and methylation reader complex (46)

Chromatin organisation > post-translational histone modification > histone acetylation (33):
- HanXRQChr01g0015181
- HanXRQChr01g0024701
- HanXRQChr02g0038051
- HanXRQChr02g0044231
- HanXRQChr03g0090411
- HanXRQChr03g0091411
- HanXRQChr04g0108091
- HanXRQChr04g0112651
- HanXRQChr05g0150621
- HanXRQChr06g0168071
- HanXRQChr08g0212201
- HanXRQChr08g0234351
- HanXRQChr09g0266961
- HanXRQChr10g0283761
- HanXRQChr11g0323331
- HanXRQChr11g0326411
- HanXRQChr11g0326491
- HanXRQChr11g0342751
- HanXRQChr12g0355061
- HanXRQChr12g0375301
- HanXRQChr13g0389031
- HanXRQChr13g0414661
- HanXRQChr14g0441321
- HanXRQChr14g0441401
- HanXRQChr14g0445581
- HanXRQChr14g0449701
- HanXRQChr14g0452371
- HanXRQChr14g0452881
- HanXRQChr15g0477061
- HanXRQChr15g0492541
- HanXRQChr16g0529941
- HanXRQChr17g0545561
- HanXRQChr17g0570801

Chromatin organisation > post-translational histone modification > histone deacetylation (44):
- HanXRQChr17g0533501
- HanXRQChr02g0055001
- HanXRQChr03g0070471
- HanXRQChr02g0059831
- HanXRQChr04g0103361
- HanXRQChr11g0351131
- HanXRQChr15g0474281
- HanXRQChr09g0269881
- HanXRQChr06g0169271
- HanXRQChr17g0547271
- HanXRQChr14g0449681
- HanXRQChr05g0160111
- HanXRQChr11g0345901
- HanXRQChr09g0265741
- HanXRQChr04g0122121
- HanXRQChr11g0336971
- HanXRQChr11g0323301
- HanXRQChr09g0251781
- HanXRQChr14g0433381
- HanXRQChr17g0570321
- HanXRQChr03g0075041
- HanXRQChr09g0268471
- HanXRQChr15g0472961
- HanXRQChr06g0165931
- HanXRQChr17g0538441
- HanXRQChr02g0054811
- HanXRQChr01g0009441
- HanXRQChr01g0019731
- HanXRQChr14g0448871
- HanXRQChr10g0300651
- HanXRQChr12g0357391
- HanXRQChr01g0028841
- HanXRQChr08g0235101
- HanXRQChr14g0457261
- HanXRQChr16g0508521
- HanXRQChr16g0509581
- HanXRQChr16g0512191
- HanXRQChr13g0416051
- HanXRQChr05g0133391
- HanXRQChr04g0112511
- HanXRQChr01g0019111
- HanXRQChr16g0502421
- HanXRQChr15g0476041
- HanXRQChr12g0385641

Chromatin organisation > post-translational histone modification > histone lysine methylation (126):
HanXRQChr15g0482571, HanXRQChr09g0269691, HanXRQChr09g0268951, HanXRQChr11g0348141, HanXRQChr06g0180181, HanXRQChr09g0250381, HanXRQChr11g0348321, HanXRQChr08g0226151, HanXRQChr14g0448991, HanXRQChr11g0353511, HanXRQChr06g0180081, HanXRQChr04g0100761, HanXRQChr03g0067561, HanXRQChr04g0095981, HanXRQChr10g0282271, HanXRQChr14g0451351, HanXRQChr13g0403921, HanXRQChr14g0446681, HanXRQChr12g0359881, HanXRQChr05g0138011, HanXRQChr10g0297501, HanXRQChr01g0006481, HanXRQChr14g0461041, HanXRQChr10g0317751, HanXRQChr05g0135641,
HanXRQChr01g0028441, HanXRQChr13g0392641, HanXRQChr15g0482601, HanXRQChr14g0434421, HanXRQChr16g0529551, HanXRQChr05g0130371, HanXRQChr02g0058821, HanXRQChr05g0132851, HanXRQChr17g0552631, HanXRQChr06g0172551, HanXRQChr17g0538141, HanXRQChr06g0180151, HanXRQChr04g0110481, HanXRQChr14g0462991, HanXRQChr08g0226091, HanXRQChr17g0553111, HanXRQChr17g0560601, HanXRQChr04g0106141, HanXRQChr17g0567111, HanXRQChr04g0108501, HanXRQChr05g0149781, HanXRQChr06g0175351, HanXRQChr16g0529561, HanXRQChr14g0449011, HanXRQChr09g0259631,
HanXRQChr15g0477761, HanXRQChr07g0194971, HanXRQChr06g0172601, HanXRQChr05g0131101, HanXRQChr15g0495681, HanXRQChr12g0359621, HanXRQChr10g0280661, HanXRQChr04g0111961, HanXRQChr16g0501691, HanXRQChr09g0265141, HanXRQChr17g0563751, HanXRQChr16g0525041, HanXRQChr09g0244251, HanXRQChr05g0144941, HanXRQChr08g0225921, HanXRQChr10g0311151, HanXRQChr05g0148601, HanXRQChr09g0252891, HanXRQChr11g0332981, HanXRQChr13g0404231, HanXRQChr10g0284821, HanXRQChr15g0479071, HanXRQChr12g0357821, HanXRQChr15g0466861, HanXRQChr06g0180171,
HanXRQChr02g0056491, HanXRQChr09g0250951, HanXRQChr02g0031511, HanXRQChr17g0533711, HanXRQChr06g0176381, HanXRQChr04g0124461, HanXRQChr10g0290031, HanXRQChr01g0023561, HanXRQChr14g0447041, HanXRQChr13g0398791, HanXRQChr03g0066001, HanXRQChr14g0455281, HanXRQChr17g0560611, HanXRQChr15g0468241, HanXRQChr02g0050391, HanXRQChr04g0111051, HanXRQChr13g0397781, HanXRQChr08g0210711, HanXRQChr03g0069051, HanXRQChr12g0357941, HanXRQChr13g0415761, HanXRQChr01g0021821, HanXRQChr14g0441371, HanXRQChr05g0141951, HanXRQChr11g0330931,
HanXRQChr08g0222791, HanXRQChr16g0520441, HanXRQChr13g0406861, HanXRQChr04g0120231, HanXRQChr14g0446551, HanXRQChr16g0524131, HanXRQChr04g0100461, HanXRQChr04g0116491, HanXRQChr13g0412101, HanXRQChr03g0083331, HanXRQChr15g0479571, HanXRQChr09g0263611, HanXRQChr12g0354961, HanXRQChr14g0461151, HanXRQChr07g0194831, HanXRQChr05g0149221, HanXRQChr11g0353521, HanXRQChr17g0537271, HanXRQChr13g0388321, HanXRQChr16g0517201, HanXRQChr14g0445711, HanXRQChr14g0461141, HanXRQChr10g0306751, HanXRQChr14g0456771, HanXRQChr08g0218521,
HanXRQChr05g0137691

Chromatin organisation > post-translational histone modification > histone arginine methylation (7):
HanXRQChr03g0060541 HanXRQChr10g0319121 HanXRQChr01g0001671 HanXRQChr03g0080961 HanXRQChr13g0411281 HanXRQChr14g0436751 HanXRQChr10g0317451

Chromatin organisation > post-translational histone modification > histone phosphorylation (15):
HanXRQChr14g0449401, HanXRQChr09g0239561, HanXRQChr14g0437571, HanXRQChr06g0180031, HanXRQChr01g0021161, HanXRQChr01g0024731, HanXRQChr01g0000491, HanXRQChr17g0538881, HanXRQChr08g0234431, HanXRQChr13g0398021, HanXRQChr03g0061901, HanXRQChr13g0404021, HanXRQChr11g0344921, HanXRQChr07g0196771, HanXRQChr04g0108011

Chromatin organisation > post-translational histone modification > PRC1 bifunctional histone ubiquitination and methylation reader complex (46):
HanXRQChr10g0287561, HanXRQChr09g0263911, HanXRQChr04g0113611, HanXRQChr10g0307941, HanXRQChr15g0469641, HanXRQChr04g0123781, HanXRQChr10g0306971, HanXRQChr12g0381061, HanXRQChr01g0004641, HanXRQChr08g0222671, HanXRQChr01g0012921, HanXRQChr12g0358801, HanXRQChr10g0302121, HanXRQChr16g0501941, HanXRQChr16g0506651, HanXRQChr10g0319571, HanXRQChr05g0156481, HanXRQChr03g0075611, HanXRQChr10g0307951, HanXRQChr04g0117671, HanXRQChr16g0506641, HanXRQChr10g0282071, HanXRQChr11g0350431, HanXRQChr09g0237951, HanXRQChr09g0276681,
HanXRQChr10g0307971, HanXRQChr04g0126931, HanXRQChr08g0222691, HanXRQChr10g0307961, HanXRQChr04g0117621, HanXRQChr10g0291681, HanXRQChr01g0005331, HanXRQChr15g0496291, HanXRQChr12g0381051, HanXRQChr16g0531001, HanXRQChr15g0483431, HanXRQChr10g0312301, HanXRQChr15g0497051, HanXRQChr01g0006521, HanXRQChr16g0522651, HanXRQChr08g0222801, HanXRQChr16g0506441, HanXRQChr12g0381041, HanXRQChr10g0309851, HanXRQChr15g0496281, HanXRQChr11g0343451
